Organism: Chlamydomonas reinhardtii
Source: ChlamyCyc 9.0 (computationally predicted pathway/genome database)

Reaction steps:
1. UDP-α-D-glucose => H2O + UDP-4-dehydro-6-deoxy-α-D-glucose (EC 4.2.1.76)
   enzyme: UDP-glucose 4,6-dehydratase, encoded by Cre10.g435800, Cre10.g440050; evidence: computational
2. UDP-4-dehydro-6-deoxy-α-D-glucose <=> UDP-4-dehydro-β-L-rhamnose (EC 5.1.3)
   enzyme: UDP-4-dehydro-6-deoxy-α-D-glucose 3,5-epimerase, encoded by Cre10.g435800, Cre09.g387171, Cre10.g440050; evidence: computational
3. UDP-4-dehydro-β-L-rhamnose + NADPH + H+ => UDP-β-L-rhamnose + NADP+ (EC 1.1.1)
   enzyme: UDP-4-keto-rhamnose-4-keto-reductase, encoded by Cre10.g435800, Cre09.g387171, Cre10.g440050; evidence: computational

Genes (3): Cre10.g435800, Cre10.g440050, Cre09.g387171

The pathway described above is: UDP-β-L-rhamnose biosynthesis

Identifier: PWY-3261
Synonyms: UDP-L-rhamnose biosynthesis
Pathway class: UDP-sugar Biosynthesis
Evidence: computational

Summary:
Supporting evidence for this pathway in Chlamydomonas reinhardtii: This pathway is on the list of Accept-If-Predicted Pathways (AIPP) generated for the COMET project, which includes pathways that are present widely throughout the plant kingdom. The AIPP list contains pathways that are automatically accepted if they are predicted for any plant species database. However, AIPP pathways are not automatically imported into databases if they are not predicted by the Pathologic program.

Summary from MetaCyc:

General Background

L-rhamnose is a component of the plant cell wall pectic polysaccharides rhamnogalacturonan type I and rhamnogalacturonan type II and is also present in diverse secondary metabolites including anthocyanins, flavonoids and triterpenoids.

Rhamnosyl transferases have been shown to utilize UDP-β-L-rhamnose as the donor substrate [PMID 1939145, 15020741], although in mung bean (Vigna radiata), both dTDP-β-L-rhamnose and UDP-β-L-rhamnose were reported to act as sugar donors for the rhamnosylation of flavonoids [PMID 13864832] (see dTDP-L-rhamnose biosynthesis). In general UDP-D-glucose is used in plants rather than dTDP-D-glucose as a precursor in the de novo synthesis of L-rhamnose.

L-Rhamnose residues have also been reported to be present in fungal glycoproteins, exopolysaccharides, and the cell wall, although their physiological role remains to be fully elucidated [PMID 22102281, 19496815, 12423948]. Genes encoding a UDP-glucose 4,6-dehydratase, and a bifunctional UDP-L-rhamnose synthase with 3,5-epimerase/-4-reductase activities have been identified in the fungal plant pathogens Magnaporthe oryzae (referred to in [PMID 22102281] as "Magnaporthe grisea (Magnaporthe oryzae)") and Botryotinia fuckeliana [PMID 22102281].

About This Pathway

The Arabidopsis thaliana genome contains three similar genes that were named AT1G78570, AT1G53500 and AT3G14790. All three genes encode trifunctional proteins that catalyze the three reactions that are required to convert UDP-α-D-glucose to UDP-β-L-rhamnose: UDP-D-glucose 4,6-dehydratase; UDP-4-dehydro-6-deoxy-D-glucose 3,5-epimerase; and UDP-4-dehydro-L-rhamnose 4-reductase.

Functional domain analysis showed that the N-terminal region of these proteins is responsible for the first activity, while the C-terminal region carries out the two following activities. Mutations in AT1G53500 resulted in mucilage defects in seeds, due to defficiency of rhamnogalactan.

All three genes were expressed in protease-deficient Saccharomyces cerevisiae yeast cells, and assays performed with the cytoplasmic fraction of the recombinant yeast cells have shown that all three enzymes are trifunctional and catalyze all three functions [PMID 17190829].
